L-phenylalanine biosynthesis in Megamonas hypermegale

Class: Amino-acid biosynthesis. Proteins placed by automatic annotation (unreviewed entries).

Sub-pathway: phenylpyruvate from prephenate
Step 1 of 1: prephenate dehydratase (EC 4.2.1.51). Genes: pheA (SAMEA4364220_01425, A0A239TXH3)
  prephenate + H(+) = 3-phenylpyruvate + CO2 + H2O [RHEA:21648]
